KBase model GCF_001278035.1: Riboflavin metabolism
Organism: Sphingopyxis sp. 113P3
9 reactions and 7 genes.
The model file names no subsystems; reactions are grouped by the subsystem or pathway that their identifiers have in BiGG, VMH, KEGG or MetaCyc, so a group may be only a fragment of its pathway.

- D-Ribulose5-phosphate → Formate + H+ + 3-4-dihydroxy-2-butanone4-phosphate in the cytosol. D-ribulose 5-phosphate formate-lyase (L-3,4-dihydroxybutan-2-one 4-phosphate-forming) (EC 4.1.99.12), encoded by LH20_RS16745 and LH20_RS21055 and LH20_RS14400.
- 4--1-D-Ribitylamino-5-aminouracil + 3-4-dihydroxy-2-butanone4-phosphate ⇌ 2 H2O + Phosphate + H+ + 6-7-Dimethyl-8--1-D-ribityllumazine in the cytosol. 5-amino-6-(D-ribitylamino)uracil butanedionetransferase (EC 2.5.1.78), encoded by LH20_RS21050.
- H+ + 2 6-7-Dimethyl-8--1-D-ribityllumazine → Riboflavin + 4--1-D-Ribitylamino-5-aminouracil in the cytosol. 6,7-Dimethyl-8-(1-D-ribityl)lumazine:6,7-dimethyl-8-(1-D-ribityl)lumazine 2,3-butanediyltransferase (EC 2.5.1.9), encoded by LH20_RS21005.
- ATP + Riboflavin ⇌ ADP + FMN + H+ in the cytosol. ATP:riboflavin 5'-phosphotransferase (EC 2.7.1.26), encoded by LH20_RS17955.
- ATP + FMN → PPi + FAD in the cytosol. ATP:FMN adenylyltransferase (EC 2.7.7.2), encoded by LH20_RS17955.
- 3 H2O + GTP → PPi + Formate + 3 H+ + 2,5-Diamino-6-(5'-phosphoribosylamino)-4-pyrimidineone in the cytosol. GTP 7,8-8,9-dihydrolase (diphosphate-forming) (EC 3.5.4.25), encoded by LH20_RS16745 and LH20_RS21055 and LH20_RS14400.
- H2O + H+ + 2,5-Diamino-6-(5'-phosphoribosylamino)-4-pyrimidineone → NH3 + 5-Amino-6--5-phosphoribosylaminouracil in the cytosol. 2,5-Diamino-6-hydroxy-4-(5-phosphoribosylamino)-pyrimidine 2-aminohydrolase (EC 3.5.4.26), encoded by LH20_RS21000.
- NADP + 5-Amino-6--5-phosphoribitylaminouracil ⇌ NADPH + H+ + 5-Amino-6--5-phosphoribosylaminouracil in the cytosol. 5-amino-6-(5-phosphoribitylamino)uracil:NADP+ 1'-oxidoreductase (EC 1.1.1.193), encoded by LH20_RS21000.
- H2O + 5-Amino-6--5-phosphoribitylaminouracil → Phosphate + 4--1-D-Ribitylamino-5-aminouracil in the cytosol. pyrimidine phosphatase (EC 3.1.3.-, 3.1.3.104), no gene assigned.

Genes: LH20_RS16745, LH20_RS21055, LH20_RS14400, LH20_RS17955, LH20_RS21050, LH20_RS21005, LH20_RS21000